CTP biosynthesis via salvage pathway in Caloramator australicus RC3

Class: Pyrimidine metabolism. Proteins placed by automatic annotation (unreviewed entries).

Sub-pathway: CTP from cytidine
Step 1 of 3: uridine/cytidine kinase (EC 2.7.1.48). Genes: udk (CAAU_2537, I7LKP6)
  cytidine + ATP = CMP + ADP + H(+) [RHEA:24674]
  uridine + ATP = UMP + ADP + H(+) [RHEA:16825]
